Regulon: 893654 targets (part 3 of 3)
Species: Arabidopsis lyrata
Database: PlantRegMap
Method: promoter scan with the factor's binding motif, no further support

Genes with the motif in their promoter, continued:
356702, 894377, 920561, 487046, 952186, 471498, 926871, 941987, 322437, 489282, 940537, 491715, 475954, 313859, 930570, 923625, 947867, 481583, 490869, 335795, 939299, 474111, 947691, 492547, 336703,
475877, 478689, 947327, 315379, 473884, 890072, 936433, 945436, 950320, 904095, 472192, 485385, 483915, 941626, 478539, 924257, 357572, 941972, 921266, 919938, 950392, 935743, 492097, 926848, 488148,
940588, 483269, 496850, 346340, 347017, 316194, 476013, 912300, 490284, 483864, 894498, 324194, 472707, 948204, 489289, 486080, 909050, 494284, 476060, 315354, 946999, 314742, 926114, 899647, 475538,
949683, 481647, 939566, 474164, 495790, 942030, 477180, 488284, 493825, 912549, 495704, 471269, 348307, 490604, 486802, 915355, 946661, 341089, 934807, 476189, 470991, 948744, 479944, 923908, 895777,
331280, 926156, 491431, 949608, 938459, 923889, 338287, 472046, 495838, 937677, 921765, 887452, 932446, 952026, 921463, 932732, 478282, 945589, 473974, 477457, 474714, 481381, 341959, 471477, 945862,
887366, 915006, 338077, 947468, 945666, 950981, 933776, 476359, 478789, 912067, 475351, 480982, 919223, 483963, 951228, 919597, 488375, 895208, 480308, 942856, 935443, 478733, 941605, 485893, 931421,
473807, 910932, 495060, 908624, 940490, 497398, 357183, 488600, 492840, 483226, 490860, 906481, 471625, 948747, 921808, 892258, 928364, 939293, 918501, 487697, 484793, 320539, 490774, 480948, 913400,
933310, 930001, 487274, 478929, 313871, 937066, 928473, 950508, 949447, 887837, 315481, 493056, 483433, 321280, 492772, 910664, 497238, 482821, 906053, 489304, 487300, 939681, 493948, 477758, 922661,
480039, 484493, 928493, 907480, 479334, 359510, 913231, 892092, 940367, 489106, 920634, 485382, 314795, 485317, 939363, 951175, 318900, 896989, 480985, 888480, 922711, 947601, 897438, 474592, 487543,
893002, 914004, 950891, 926440, 940271, 472471, 887642, 925264, 891948, 926796, 491631, 491155, 479135, 906844, 324761, 475258, 950966, 936261, 496927, 497464, 481062, 356742, 908588, 495631, 926322,
496483, 494762, 920938, 932939, 359609, 930066, 485482, 898582, 917311, 489024, 355923, 495929, 932640, 484653, 487420, 942451, 482796, 331477, 929255, 937352, 481416, 483562, 495552, 896439, 935111,
347015, 478153, 919506, 946428, 942696, 471741, 351499, 903082, 470177, 920215, 480392, 490786, 480923, 481069, 472069, 472335, 353391, 489466, 476978, 492491, 334612, 483110, 942227, 479584, 485679,
487632, 951840, 931456, 326467, 895135, 335492, 924303, 359535, 473107, 935928, 493053, 489237, 491803, 317700, 943574, 484573, 477320, 948205, 946932, 899542, 939225, 918959, 495778, 940493, 939454,
910330, 472829, 919976, 478797, 921071, 936577, 944763, 352398, 927977, 353505, 948313, 941690, 471019, 479312, 490987, 493844, 473392, 473612, 342141, 352644, 495293, 904298, 487448, 951117, 931085,
901814, 331046, 925072, 923779, 476565, 900016, 926432, 479826, 476129, 485380, 942410, 947046, 917563, 472158, 918002, 928750, 327070, 949869, 484486, 888092, 491639, 927169, 940175, 484837, 947831,
480490, 891746, 936560, 923591, 494835, 489563, 332465, 943703, 932377, 497027, 925202, 491159, 470297, 925420, 894857, 330505, 944603, 337685, 922435, 478916, 945273, 489200, 338425, 922337, 478805,
479347, 935542, 472327, 338326, 484103, 323305, 495194, 925257, 923607, 478241, 913534, 918798, 490539, 943792, 487366, 480560, 480822, 947845, 492951, 315955, 323657, 353746, 942311, 950654, 470872,
906399, 935030, 919131, 477889, 928751, 928670, 947286, 487593, 924852, 484671, 937101, 947203, 934344, 924802, 928610, 486308, 496816, 488388, 918030, 495207, 488406, 474754, 471923, 479022, 322142,
940513, 926205, 935612, 475399, 472592, 929800, 491024, 922049, 474623, 897428, 480887, 930512, 482681, 485404, 472321, 483513, 943720, 490107, 496690, 486271, 327611, 328945, 483878, 486846, 929176,
888666, 487948, 940278, 921879, 888335, 311324, 329612, 930626, 476393, 492443, 342933, 482913, 489258, 923476, 938208, 488117, 476800, 478633, 472735, 901023, 485417, 905982, 484121, 473586, 929448,
334706, 928206, 941635, 341904, 905412, 315554, 489578, 470597, 487037, 479621, 927256, 354612, 898883, 487852, 926999, 472449, 941426, 909840, 938648, 358455, 932315, 945829, 470660, 472752, 948474,
908565, 495984, 490161, 496249, 493462, 492254, 921577, 916807, 472389, 329917, 486150, 350148, 915150, 491213, 481178, 948849, 888832, 490065, 472827, 484657, 477790, 357041, 479232, 481810, 477224,
905323, 472258, 483907, 470949, 495959, 906220, 925426, 949730, 891547, 492649, 328326, 918513, 325295, 951752, 323821, 950480, 493850, 952125, 480389, 900594, 488419, 338526, 316716, 926360, 925766,
482579, 478377, 934467, 933002, 318457, 479887, 923109, 934600, 942669, 947019, 929992, 485932, 486715, 494253, 496289, 929441, 948997, 495715, 904559, 927489, 940477, 481335, 924803, 930794, 947454,
480866, 471010, 333087, 487225, 905222, 931186, 323436, 477467, 487335, 935895, 904738, 481805, 926433, 924149, 931296, 490380, 950449, 483707, 930800, 472745, 471712, 474974, 490781, 899011, 477952,
491249, 930250, 926076, 920303, 937932, 893345, 475526, 486595, 491208, 913850, 900847, 476825, 495173, 493113, 479690, 887613, 486830, 925800, 951508, 323174, 916554, 493997, 937443, 481877, 470387,
948552, 481012, 470979, 480008, 470500, 497288, 332862, 897165, 352843, 494579, 484959, 946787, 472751, 334514, 946622, 487412, 492634, 900521, 312133, 900425, 330642, 933858, 489530, 486472, 932963,
926027, 479823, 906773, 945046, 951892, 915105, 487387, 347965, 484866, 486380, 482133, 487226, 470915, 495986, 315436, 917490, 473277, 950840, 470335, 924661, 486415, 493140, 910808, 490975, 359364,
323669, 936738, 492673, 929437, 492542, 330174, 315054, 324326, 494062, 486795, 916212, 908529, 470555, 472716, 489339, 895600, 936103, 471669, 496509, 485200, 943135, 888284, 342288, 892891, 935990,
474150, 946923, 475237, 935265, 904725, 948566, 476549, 935146, 913294, 349774, 475074, 497468, 490968, 893553, 476539, 346989, 496913, 921086, 926757, 908608, 908230, 921032, 313679, 327335, 929757,
474610, 484166, 334551, 329002, 924446, 921026, 320149, 492636, 938307, 481143, 926011, 939100, 907042, 887343, 344453, 478998, 887820, 331685, 921752, 925746, 354975, 482291, 906233, 949118, 950278,
492129, 475695, 485067, 950373, 946052, 899919, 947166, 920818, 495074, 491055, 944510, 918735, 930314, 487176, 919721, 490228, 489175, 940407, 487943, 489021, 474736, 354569, 912622, 486762, 486503,
470668, 921272, 471101, 357390, 485418, 917694, 476550, 359345, 947470, 470689, 487771, 470065, 944713, 340394, 495834, 486570, 470691, 353717, 917794, 913606, 473214, 481110, 928005, 474240, 907912,
484816, 910743, 497314, 932998, 922471, 926990, 487669, 945073, 943294, 929227, 491871, 483455, 919980, 475859, 472711, 913393, 942048, 930442, 319616, 495390, 328440, 491593, 935227, 485557, 915647,
945914, 942023, 496151, 928234, 937830, 475883, 935697, 935283, 905237, 496629, 473846, 484308, 916220, 929085, 931385, 940794, 949877, 487072, 495912, 934970, 485150, 931157, 950808, 496536, 947053,
482507, 941349, 479229, 910175, 325967, 481627, 470987, 478720, 357882, 921366, 890633, 337274, 922138, 494517, 482989, 490381, 485422, 484032, 485917, 359670, 920957, 924652, 331662, 922827, 497169,
476947, 470350, 908029, 483241, 470145, 935240, 486495, 357348, 932150, 949843, 923031, 495218, 480422, 934611, 890014, 492797, 948905, 471620, 488123, 930202, 477911, 893032, 492568, 349983, 330738,
894896, 938783, 337636, 926900, 948377, 488576, 951054, 471148, 478997, 494049, 323632, 471506, 944293, 471493, 488333, 477337, 942397, 470748, 924929, 922848, 926519, 486807, 479315, 481003, 896516,
946237, 917947, 345499, 496659, 496480, 479607, 470389, 478682, 474793, 481790, 321648, 478702, 910275, 355832, 484122, 905735, 471645, 949561, 473757, 898932, 915117, 487923, 912286, 945721, 935043,
921344, 486901, 934890, 486217, 470734, 923746, 939809, 916197, 946686, 942980, 897146, 898832, 497080, 485698, 945574, 497526, 925774, 949586, 354810, 936501, 944223, 348075, 482789, 948914, 945773,
943103, 470349, 947638, 493909, 938428, 947484, 493812, 471079, 888697, 473899, 952238, 947721, 944044, 477177, 478456, 488483, 484528, 471367, 344097, 887546, 478626, 909160, 488348, 322682, 925647,
486479, 919192, 343760, 470572, 353240, 494722, 337406, 480348, 472032, 933699, 471551, 473571, 485002, 470171, 939639, 489055, 494374, 904299, 933859, 913250, 901618, 928304, 933942, 896728, 924873,
335233, 492650, 939617, 478618, 917426, 472290, 485358, 320901, 359596, 901286, 488016, 948648, 494741, 911676, 492099, 483895, 915313, 486343, 939179, 496034, 484842, 933900, 490510, 897938, 491603,
947412, 474215, 899869, 313939, 481833, 914306, 344002, 350449, 919137, 917419, 484805, 484921, 472085, 317356, 933906, 930393, 474270, 920458, 939440, 482733, 925636, 480969, 495669, 485166, 951839,
347138, 483249, 342398, 476362, 490565, 473383, 481412, 493557, 930201, 497339, 487171, 479754, 930898, 329638, 944013, 919586, 486034, 927990, 491335, 950418, 474712, 924612, 921142, 318939, 350885,
933177, 470374, 481644, 897011, 912808, 945138, 930477, 476162, 934820, 348240, 489845, 487302, 901241, 929163, 329070, 933925, 904843, 471953, 494414, 484066, 312643, 474420, 931060, 470861, 940287,
472581, 495666, 916048, 357202, 338769, 491295, 479468, 926906, 940824, 472541, 359357, 479765, 492879, 353194, 483267, 934985, 490643, 943828, 490600, 952293, 343568, 340899, 477892, 481562, 919454,
908546, 491411, 898988, 345605, 924442, 923726, 483509, 891473, 950456, 934902, 891418, 493585, 913233, 920704, 483034, 890279, 930418, 481630, 896904, 935559, 483029, 942024, 313641, 943148, 337546,
472405, 948510, 929940, 483040, 481450, 351831, 487340, 358759, 323586, 496402, 887892, 495916, 485038, 477093, 929654, 898848, 922759, 338323, 476315, 929099, 908191, 342350, 950838, 349657, 345706,
472070, 488442, 491825, 918148, 478973, 906307, 901298, 489556, 925655, 915037, 495626, 354748, 923736, 913042, 944125, 495816, 940536, 325603, 330097, 479402, 484808, 899069, 312165, 345626, 489047,
918550, 919955, 486241, 936794, 898366, 934410, 471708, 923418, 932067, 939284, 312925, 932114, 324085, 941548, 312583, 472441, 479795, 945879, 472949, 311923, 925328, 951699, 915164, 481582, 937698,
318671, 900434, 346169, 924778, 335030, 478188, 922961, 938272, 930438, 485437, 919828, 946963, 491783, 472551, 907515, 487645, 890784, 922926, 902192, 322661, 935061, 940641, 329973, 330314, 940347,
905903, 481721, 320719, 493822, 490814, 311617, 471751, 341690, 477126, 929738, 489170, 480978, 897382, 473384, 478636, 926423, 475700, 336890, 339481, 949369, 471336, 927520, 932393, 330049, 944230,
489677, 917886, 947107, 492514, 476847, 475185, 471301, 479366, 495136, 494960, 488195, 490777, 941090, 492959, 359028, 893964, 899988, 928595, 946051, 479179, 494420, 330015, 492240, 475759, 480637,
490126, 494642, 338250, 471307, 927592, 904239, 937312, 495516, 472130, 929122, 931483, 482885, 483781, 949547, 487781, 331168, 479001, 944951, 937663, 923074, 936852, 480074, 489503, 939886, 487882,
934302, 943629, 486601, 946015, 934563, 941719, 911863, 897766, 491917, 920825, 494309, 938560, 933390, 900399, 905436, 888167, 485995, 480837, 477117, 888179, 927644, 946577, 486779, 478899, 349638,
927456, 938840, 914086, 479012, 492658, 319762, 926873, 494488, 946822, 913831, 488766, 916182, 947180, 495266, 485059, 484560, 472969, 897957, 324401, 494129, 482001, 478948, 488785, 489058, 951586,
933309, 491172, 912066, 315184, 483095, 345328, 486108, 917064, 481373, 478632, 333369, 319814, 478400, 915748, 339769, 478531, 493629, 481536, 323774, 922054, 491663, 913586, 478868, 318670, 945034,
480494, 919903, 497414, 914026, 952503, 343233, 888185, 483601, 945643, 938129, 484564, 495389, 928429, 922050, 328861, 347129, 314496, 351968, 322384, 477926, 919020, 899270, 488959, 907857, 918980,
946278, 925268, 923582, 937251, 492017, 945049, 891646, 494664, 484128, 319217, 484368, 496358, 471407, 946598, 903709, 491183, 480456, 900035, 471184, 928171, 486612, 477602, 476598, 887641, 479349,
471495, 910864, 930204, 475174, 486528, 919355, 335432, 483597, 477548, 921531, 313917, 484460, 483999, 947225, 327146, 473368, 488476, 489426, 887593, 922232, 950101, 916345, 478976, 941962, 474895,
921284, 314839, 937992, 947329, 494490, 906135, 948102, 933860, 925192, 491902, 482101, 476442, 923494, 936294, 932978, 474782, 477689, 483494, 929960, 474126, 325518, 912939, 470412, 471239, 903471,
472432, 332347, 484667, 482814, 477149, 327879, 477571, 473949, 331037, 923735, 315689, 482146, 952594, 322445, 482571, 915946, 313132, 479732, 937179, 918657, 346277, 944496, 491794, 473141, 476787,
925902, 477497, 318665, 483645, 494978, 351441, 490564, 926384, 336024, 949137, 320379, 353622, 481262, 930748, 890672, 489802, 471142, 476622, 938411, 492222, 921027, 354635, 477850, 926960, 345747,
493454, 476382, 482467, 941131, 922976, 313839, 481323, 493322, 926155, 487791, 904413, 485149, 477260, 941550, 950951, 937127, 351421, 935974, 485941, 940106, 917379, 496469, 323700, 313993, 479417,
483931, 934469, 898671, 936207, 496070, 472800, 943888, 484017, 903326, 490020, 919203, 920472, 334030, 471996, 915417, 486872, 927967, 922338, 490858, 318430, 481994, 901436, 949413, 928734, 491780,
933396, 486757, 357912, 919314, 925945, 487104, 485604, 922806, 475245, 494085, 941893, 324032, 900004, 934421, 492274, 479967, 925829, 916667, 492425, 951498, 479421, 938548, 355462, 489392, 888921,
939794, 471143, 348528, 909607, 490659, 913415, 935403, 482248, 914784, 922578, 486683, 477731, 484810, 941324, 897355, 319167, 317922, 495111, 894898, 905007, 493833, 909416, 479958, 925597, 488196,
496822, 920744, 933591, 490606, 476859, 472828, 905795, 470445, 496973, 340742, 936986, 933171, 486422, 326985, 485285, 935801, 356649, 923024, 479452, 491230, 903984, 355180, 951758, 474279, 494814,
942135, 925100, 481229, 951108, 914608, 491066, 492685, 933511, 355235, 491020, 475309, 496587, 323159, 473553, 476307, 952521, 908725, 917322, 898914, 483677, 485441, 471961, 944970, 488255, 355323,
329043, 933989, 489848, 491684, 938640, 939730, 948358, 471527, 492831, 910821, 314895, 936061, 915976, 479805, 951543, 928368, 925259, 902101, 482366, 944958, 485336, 922543, 935899, 916538, 484681,
906244, 335256, 947322, 946957, 925935, 480436, 951795, 356389, 344326, 944041, 936746, 488510, 331729, 896317, 938125, 915091, 471163, 900612, 912327, 483765, 486742, 901513, 945187, 943915, 931452,
471648, 475391, 496094, 322553, 485010, 472299, 934249, 905601, 495549, 495287, 487299, 485427, 894291, 341215, 485126, 915275, 915481, 918673, 926563, 495453, 942455, 940686, 932460, 900317, 486748,
349389, 903095, 341965, 328753, 932498, 479482, 925211, 344026, 476555, 943026, 325975, 491219, 316796, 492478, 478835, 949999, 485212, 896256, 913314, 495141, 491520, 478991, 495608, 333008, 323049,
893107, 485870, 915414, 323056, 929222, 334119, 474192, 921711, 479029, 490649, 484445, 923689, 472066, 473414, 952298, 924403, 947767, 919507, 930658, 915917, 478832, 935973, 907470, 473862, 483939,
351278, 477059, 340560, 356853, 481983, 478277, 356912, 474771, 486089, 906174, 312743, 920819, 480844, 933088, 487158, 492902, 932166, 324483, 479265, 476976, 930808, 912815, 470604, 489019, 921335,
471699, 479094, 472693, 476175, 944399, 473051, 351250, 488379, 898991, 330061, 476836, 473113, 901205, 490627, 923023, 485194, 480115, 472407, 480300, 952566, 936961, 327088, 470345, 488428, 951779,
890986, 471464, 908901, 931277, 481926, 497263, 906134, 931239, 932578, 489481, 919404, 928873, 912268, 889766, 313950, 891050, 921620, 337039, 483830, 487044, 494794, 488566, 901754, 480784, 472784,
320178, 924484, 491827, 944670, 492250, 940017, 917793, 947274, 482036, 483041, 927353, 348825, 944682, 490888, 473029, 926817, 478469, 477923, 485852, 909676, 918593, 351375, 951091, 937718, 950105,
493326, 492383, 896853, 900623, 475671, 491031, 939046, 486125, 939262, 924211, 488513, 489911, 488776, 938899, 915612, 951250, 929144, 887640, 952398, 940882, 487514, 489332, 936767, 483948, 355491,
322141, 482548, 359290, 901939, 943269, 952200, 928119, 924663, 472054, 487894, 312968, 330673, 331721, 342629, 480303, 489410, 934150, 936499, 928746, 495409, 338501, 888668, 947018, 907030, 925997,
473236, 946300, 928678, 479709, 477747, 927472, 324558, 495722, 312525, 486012, 473052, 926706, 944576, 493415, 481665, 489924, 344346, 487518, 494137, 889689, 496585, 922739, 486421, 492113, 493981,
317768, 312784, 339039, 477990, 483920, 933817, 356493, 471538, 951147, 497372, 928419, 491267, 490641, 939304, 918732, 923034, 471382, 897251, 491789, 907234, 949470, 914183, 490506, 470409, 488536,
485388, 493907, 484424, 490475, 926593, 916959, 942149, 933635, 923264, 938126, 948901, 936863, 931451, 477347, 316436, 486868, 940780, 902514, 915935, 494280, 935210, 894629, 358841, 938136, 487770,
470341, 326746, 330612, 925518, 472358, 941792, 476086, 327775, 479633, 933765, 921530, 475836, 470920, 921747, 492432, 947438, 476102, 319056, 918965, 947770, 932414, 935693, 497161, 481183, 472057,
487573, 916172, 471783, 497417, 496515, 348254, 476701, 474052, 475262, 482453, 937302, 474677, 326968, 897840, 491015, 937350, 333271, 920736, 470654, 315717, 478533, 490963, 474025, 488353, 923537,
926119, 470535, 480697, 339396, 470071, 476012, 907286, 491869, 493471, 920084, 495751, 481379, 929419, 473172, 937994, 474050, 491210, 947365, 922224, 333124, 940420, 948854, 931590, 323370, 475202,
484274, 493655, 935860, 311961, 923194, 333513, 338279, 346509, 946204, 475800, 887793, 479578, 894757, 938163, 943535, 909257, 490501, 952032, 928898, 481265, 938412, 331222, 488733, 933278, 324953,
477690, 332244, 490182, 928709, 952027, 494314, 471468, 358267, 934744, 314676, 479543, 477038, 474687, 946508, 927000, 940828, 929937, 472728, 942790, 488819, 480281, 474975, 353023, 476975, 929203,
946181, 492273, 921735, 948811, 495908, 937947, 475589, 478622, 935155, 927295, 357627, 474570, 488058, 491387, 495181, 932709, 472233, 934938, 890708, 914702, 486131, 481340, 936538, 918799, 334927,
917381, 935831, 487251, 337330, 494458, 484790, 320434, 943128, 900106, 470513, 472619, 354856, 891384, 950025, 470736, 900382, 472311, 484013, 489908, 487178, 942461, 931927, 952533, 323016, 490944,
487947, 928366, 920939, 484510, 913807, 485952, 918809, 496195, 490610, 348948, 488420, 474587, 315868, 915048, 887761, 944007, 919017, 472914, 477613, 935477, 493082, 922550, 482005, 939000, 492457,
894707, 919783, 897667, 950318, 482632, 950657, 496897, 889117, 473996, 476245, 895001, 312533, 931278, 937110, 481980, 941407, 328856, 913663, 924790, 475672, 481080, 496205, 487324, 916825, 315425,
485373, 916997, 484079, 944893, 481245, 939448, 926389, 492570, 487696, 491224, 914030, 480347, 492802, 491308, 926422, 490828, 912744, 950310, 927464, 348104, 476070, 347584, 949435, 936841, 471756,
892980, 938078, 951957, 489755, 933471, 915734, 940990, 927934, 899688, 902923, 471352, 486889, 485669, 923664, 952169, 483845, 941995, 890175, 912291, 487203, 495725, 938409, 490839, 927688, 943115,
921341, 479594, 487456, 496008, 487708, 914646, 938542, 334161, 472556, 923719, 942413, 889885, 484092, 949738, 483061, 925874, 494777, 933375, 485130, 918617, 494054, 907926, 355413, 480394, 917049,
491122, 947305, 492890, 934753, 924157, 903949, 931413, 495209, 929425, 470891, 948429, 944962, 471258, 906603, 471499, 924342, 490507, 938234, 487757, 488635, 933000, 478176, 938202, 314430, 334098,
490663, 342623, 922950, 477311, 919311, 495958, 471862, 931532, 480636, 932797, 902183, 945375, 485153, 493966, 479945, 329436, 474543, 493251, 490669, 484579, 470227, 948891, 915860, 337082, 477829,
942579, 905423, 930294, 331330, 935101, 915596, 482286, 479896, 889435, 892004, 331653, 476752, 493376, 492939, 478461, 923563, 473200, 485532, 916643, 492279, 491053, 914035, 496807, 482017, 481634,
933470, 494437, 488020, 944499, 325028, 495902, 940094, 941057, 946852, 932081, 907902, 488499, 951192, 473326, 485066, 933275, 485127, 933948, 900573, 486898, 487814, 943235, 483796, 475777, 480195,
933868, 493427, 948624, 474956, 327448, 927234, 903108, 485510, 493374, 933963, 950597, 474545, 347194, 934453, 950815, 311401, 488408, 493637, 477264, 941112, 933654, 349596, 943987, 317360, 490084,
907544, 945399, 355990, 896262, 934259, 951127, 347167, 490757, 935730, 932701, 901662, 940836, 945230, 477187, 924687, 475071, 898793, 346222, 493434, 479554, 493511, 480799, 474199, 494619, 479995,
922740, 496849, 484163, 481114, 496623, 902586, 923869, 940999, 343509, 947796, 482154, 914789, 475738, 940194, 931079, 479888, 904014, 471306, 900570, 490039, 490186, 486936, 496568, 474628, 478579,
915810, 941387, 938905, 947849, 496355, 471048, 480869, 347221, 913087, 492609, 907017, 493425, 486148, 890146, 893746, 931339, 494381, 941590, 947898, 933614, 946936, 473207, 929287, 935609, 335696,
947302, 472939, 474075, 495644, 489214, 949481, 474178, 490609, 941396, 333044, 950950, 488774, 358826, 949081, 473696, 487168, 945044, 942110, 479515, 928378, 480315, 337272, 481668, 488341, 497182,
927728, 925777, 357044, 480593, 333785, 482025, 909169, 945637, 494279, 484001, 471532, 472692, 481710, 477773, 946357, 476998, 348691, 357682, 946684, 491816, 913909, 478294, 495247, 342502, 326587,
494763, 942982, 479281, 473228, 892614, 488220, 952497, 493870, 356183, 344480, 489219, 321816, 488606, 913528, 921262, 944494, 951789, 494773, 928456, 471760, 484478, 921948, 338146, 891726, 496549,
343751, 887537, 477743, 490671, 331870, 481704, 496470, 924783, 922097, 486333, 928472, 486589, 935189, 944878, 495469, 481863, 889840, 487889, 940930, 492125, 926875, 475797, 485568, 910034, 317012,
472193, 470629, 945149, 888994, 480865, 491705, 327245, 490326, 336158, 471140, 492401, 946203, 922420, 344701, 493502, 493105, 938748, 343288, 497391, 326514, 946937, 482761, 482783, 492522, 476340,
941827, 928392, 913761, 495846, 932829, 950619, 495796, 486647, 923651, 913088, 921939, 942756, 927543, 905243, 915416, 916129, 905623, 936984, 950092, 482805, 352174, 328884, 930382, 493576, 483986,
952358, 473619, 472286, 333554, 481550, 950989, 919501, 472750, 495334, 945695, 925876, 490409, 898581, 482735, 946648, 357916, 494600, 344590, 923386, 472246, 940565, 902115, 495261, 915425, 495754,
471553, 496925, 480231, 489150, 944491, 350085, 482494, 495825, 925982, 475503, 334861, 893401, 491623, 945389, 900581, 935653, 495344, 937857, 489977, 492977, 318548, 923189, 914130, 942443, 926219,
471118, 482983, 887811, 911021, 488225, 899893, 950397, 476585, 951801, 477750, 346647, 923463, 921121, 479064, 936206, 488177, 472531, 347478, 326319, 944073, 919105, 481311, 942959, 490049, 944074,
910212, 920308, 478121, 316170, 482309, 912598, 484067, 935524, 906767, 919589, 481147, 473805, 492106, 938681, 484498, 896836, 918662, 901120, 913433, 930843, 470154, 341262, 937942, 939229, 488223,
889149, 911666, 895875, 926344, 484481, 485273, 493700, 944149, 474888, 479256, 921998, 485989, 921996, 895524, 332437, 486318, 478119, 903806, 909600, 487599, 491962, 353556, 891613, 495611, 908039,
918934, 490819, 477999, 907514, 313119, 933676, 893752, 325521, 334901, 946420, 332082, 311450, 908513, 890999, 936093, 471466, 913771, 895813, 325157, 489790, 343972, 489583, 901916, 489914, 483843,
482468, 913183, 493888, 477310, 913041, 496562, 924376, 472257, 470141, 941512, 495989, 491908, 938328, 928821, 480538, 497408, 899811, 934868, 897220, 933186, 484102, 906419, 922689, 359637, 470600,
347608, 321767, 477360, 483156, 492371, 481923, 470523, 486813, 944497, 939269, 920128, 494602, 331140, 474565, 910727, 888708, 335126, 489182, 943763, 352148, 475908, 470878, 484214, 352131, 328774,
472743, 485539, 495229, 359610, 946920, 336359, 483813, 922908, 473927, 491090, 924996, 481472, 495837, 930336, 342541, 939058, 478745, 894564, 332278, 492170, 888715, 895318, 490537, 944474, 935287,
938852, 941961, 496327, 491941, 471543, 920474, 482349, 483368, 333419, 921008, 475338, 942490, 899207, 950962, 486423, 936001, 947127, 475845, 936371, 477496, 488085, 918001, 939924, 909243, 478964,
929072, 478089, 938351, 472077, 919385, 913798, 326056, 476991, 942169, 942702, 477030, 312036, 908702, 943031, 937611, 494878, 474223, 930506, 323966, 900790, 494175, 930082, 315903, 482498, 494224,
479066, 921305, 927229, 930439, 945737, 479149, 342455, 908045, 494654, 493939, 945592, 321906, 494463, 921414, 926310, 495641, 905110, 478475, 339613, 478451, 926773, 485471, 480018, 939416, 902389,
315086, 495713, 487383, 479830, 947778, 478007, 917939, 483125, 472226, 485694, 341449, 489449, 934853, 937021, 947110, 478603, 333364, 316514, 496142, 920466, 933322, 907266, 492561, 471012, 486315,
321185, 490964, 948107, 486722, 923670, 928954, 934131, 491945, 489876, 483263, 491942, 484766, 926656, 481448, 945144, 483726, 908066, 471612, 908151, 489330, 893405, 937974, 899891, 938240, 491792,
480941, 945488, 325121, 482609, 493531, 482690, 474571, 924799, 929605, 914441, 486418, 470753, 359775, 337954, 327268, 471986, 481547, 477746, 474781, 493852, 313855, 489809, 945815, 949747, 480416,
928955, 476670, 929143, 325922, 346044, 481325, 921500, 891121, 929393, 470233, 359584, 905733, 488810, 480765, 480951, 483147, 493070, 470469, 491444, 937802, 471691, 475352, 482852, 921217, 475823,
895446, 479628, 920636, 895751, 474482, 941202, 494970, 488089, 495533, 927919, 475982, 338904, 941307, 908102, 489496, 911368, 491583, 494007, 952031, 891461, 944602, 479117, 470231, 471559, 487236,
493065, 945396, 473005, 919349, 337048, 479182, 348672, 320067, 486450, 487242, 906248, 492194, 927836, 949029, 920595, 496336, 474202, 897276, 478705, 939040, 496302, 892126, 473928, 339800, 476926,
476100, 348183, 928156, 914843, 933334, 485781, 942835, 352353, 477362, 494989, 474846, 473328, 484087, 943869, 901402, 906520, 346172, 920557, 938687, 491085, 481603, 336915, 336538, 495779, 353917,
484289, 906617, 314348, 496458, 482986, 339588, 485498, 942438, 944715, 940379, 925371, 488585, 496103, 490500, 496192, 920333, 349540, 479069, 944135, 891992, 926231, 926342, 345758, 472944, 949390,
473537, 945476, 905141, 929511, 494911, 488350, 319113, 474409, 905201, 949462, 940745, 942385, 335722, 943161, 934049, 331885, 325218, 929890, 471839, 489279, 481676, 914631, 948824, 489250, 943016,
950472, 327414, 898892, 494897, 909874, 358009, 895283, 952484, 900450, 945458, 485210, 936275, 942465, 891269, 934322, 483352, 938658, 482616, 484942, 941117, 941033, 921888, 895388, 891508, 928998,
491233, 484544, 325171, 919585, 347545, 935489, 483120, 940460, 481571, 494626, 481873, 914817, 493487, 923256, 925040, 909804, 907080, 913174, 475501, 920316, 929442, 483260, 480911, 932499, 496339,
925616, 477036, 331550, 473468, 939548, 473891, 472902, 926491, 495458, 924226, 316241, 494461, 942774, 473199, 903999, 937492, 950020, 333020, 910368, 340907, 490740, 942497, 918053, 494891, 314222,
943986, 475243, 495170, 470882, 481097, 891181, 485614, 890292, 935980, 311694, 942252, 486939, 495799, 952269, 484630, 929217, 475230, 314159, 478706, 949039, 321591, 944537, 933887, 476009, 471972,
493845, 488895, 939701, 920735, 943181, 896229, 925806, 949167, 924634, 495607, 920600, 470119, 943461, 495522, 951020, 480133, 930559, 495151, 939949, 927512, 891201, 322489, 480614, 923459, 913344,
921379, 486396, 919443, 937220, 887884, 491881, 496513, 919800, 924992, 942602, 921807, 930455, 948291, 950520, 342507, 476510, 482801, 903921, 932895, 940449, 950836, 485818, 944465, 487077, 930030,
474726, 495045, 343930, 352015, 487510, 487393, 489110, 927139, 930229, 890515, 948127, 327803, 952033, 496063, 944981, 471298, 915134, 902931, 475030, 921132, 940821, 334132, 318761, 496290, 478307,
474659, 895260, 477298, 479836, 901221, 929158, 495088, 894085, 497297, 476863, 912175, 489561, 925269, 491368, 917070, 334636, 337810, 922544, 489245, 948945, 474567, 496022, 489138, 939850, 929600,
922328, 941048, 946510, 483834, 940181, 934714, 933318, 471409, 331971, 356449, 483974, 924910, 474686, 924524, 920022, 482436, 934997, 480590, 906361, 315325, 898595, 941028, 904826, 472225, 920353,
915062, 492927, 941500, 329412, 934537, 891298, 482183, 928310, 920137, 937311, 470603, 900097, 925888, 934047, 936263, 898078, 471954, 934913, 490292, 928719, 936276, 483630, 931109, 891407, 948717,
900387, 934205, 328593, 472319, 490273, 894102, 931939, 481886, 489814, 472021, 337341, 330900, 949979, 932872, 914011, 916553, 948371, 933838, 480417, 919505, 938652, 949585, 908520, 486176, 491676,
476999, 887299, 482509, 940115, 940470, 888008, 490375, 487667, 321098, 340259, 943386, 944925, 490337, 482583, 471912, 476959, 470307, 479140, 930776, 471147, 470743, 474478, 904936, 491843, 952029,
888770, 486155, 494262, 891374, 314363, 935652, 493710, 323059, 952402, 949040, 900014, 901619, 316562, 481584, 923833, 471898, 352971, 473408, 910315, 943707, 492602, 343889, 323502, 481867, 932132,
492373, 943822, 491934, 925701, 917125, 912174, 898662, 491912, 320428, 357185, 891516, 929377, 903443, 900665, 473453, 922695, 482903, 331145, 891105, 324798, 931770, 949776, 480117, 925915, 489376,
358793, 892166, 493561, 942373, 902253, 322132, 922589, 489075, 312706, 478142, 887477, 485608, 939093, 489184, 344110, 889979, 925483, 483782, 358316, 932847, 484649, 487747, 476624, 482295, 496171,
325337, 916891, 484312, 475354, 887529, 484788, 496835, 477783, 496081, 891364, 473223, 942877, 325471, 895008, 323349, 474552, 481585, 312926, 929638, 933938, 484586, 935837, 931193, 932563, 471769,
937559, 892784, 491872, 935420, 479673, 932133, 348567, 485045, 950372, 890997, 490743, 333380, 471797, 483529, 946772, 475077, 481757, 947452, 336931, 494932, 946251, 474403, 340150, 331828, 946320,
945884, 930270, 496275, 479889, 496450, 913584, 488339, 902358, 485223, 483302, 350338, 950202, 480047, 496492, 939745, 891858, 488037, 477379, 952036, 333558, 925757, 474702, 942872, 887495, 491180,
325951, 476870, 482251, 473812, 908089, 899744, 473892, 492485, 476032, 930651, 477927, 941187, 945393, 475095, 493456, 924633, 915595
